Pathway: Galactose metabolism - Candidatus Tyloplasma litorale
KEGG pathway tll00052
Organism: Candidatus Tyloplasma litorale (Prokaryotes > Bacteria > Mycoplasmatota > Tyloplasma)
Genes are placed on KEGG's reference pathway by orthology. The organism may not use every step.
Only part of this genome's gene assignments is listed here.
Class: Metabolism > Carbohydrate metabolism

Reactions
  D-Tagatose 6-phosphate <=> D-Tagatose 1,6-bisphosphate. D-Tagatose 6-phosphate + ATP <=> D-Tagatose 1,6-bisphosphate + ADP (R03236, EC 2.7.1.11). Catalysed by 6-phosphofructokinase 1: pfkA (TYPL_3600).
  D-Tagatose 1,6-bisphosphate <=> Glycerone phosphate + D-Glyceraldehyde 3-phosphate (R01069, EC 4.1.2.40). Catalysed by tagatose 1,6-diphosphate aldolase GatY/KbaY: TYPL_3810.
  D-Tagatose 6-phosphate <=> D-Tagatose 1,6-bisphosphate. CTP + D-Tagatose 6-phosphate <=> CDP + D-Tagatose 1,6-bisphosphate (R03237, EC 2.7.1.11). Catalysed by 6-phosphofructokinase 1: pfkA.
  D-Tagatose 6-phosphate <=> D-Tagatose 1,6-bisphosphate. UTP + D-Tagatose 6-phosphate <=> UDP + D-Tagatose 1,6-bisphosphate (R03238, EC 2.7.1.11). Catalysed by 6-phosphofructokinase 1: pfkA.
  D-Tagatose 6-phosphate <=> D-Tagatose 1,6-bisphosphate. ITP + D-Tagatose 6-phosphate <=> IDP + D-Tagatose 1,6-bisphosphate (R03239, EC 2.7.1.11). Catalysed by 6-phosphofructokinase 1: pfkA.
  alpha-D-Glucose <=> alpha-D-Glucose 6-phosphate. ATP + alpha-D-Glucose <=> ADP + alpha-D-Glucose 6-phosphate (R01786, EC 2.7.1.2). Catalysed by glucokinase: TYPL_3840.
  D-Galactose 6-phosphate <=> D-Tagatose 6-phosphate (R03240, EC 5.3.1.26). Catalysed by galactose-6-phosphate isomerase: lacB (TYPL_3820), lacA (TYPL_3830).
  D-Glucose 1-phosphate <=> UDP-glucose. UTP + D-Glucose 1-phosphate <=> Diphosphate + UDP-glucose (R00289, EC 2.7.7.9). Catalysed by UTP--glucose-1-phosphate uridylyltransferase: galU (TYPL_3630).
